Oleoresin sesquiterpene volatiles biosynthesis

Organism: Zea mays
Source: Plant Reactome R-ZMA-1119328; GO: sesquiterpene biosynthetic process (GO:0051762)

Inferred computationally, by protein orthology, from the curated rice pathway; names of forms and residue numbers follow that pathway's proteins.

Parent pathway: Secondary metabolism

Steps:

Reaction 1: trans->(E)-beta-caryophyllene+diphosphate
Inputs: FAPP
Outputs: PPi + (E)-beta-caryophyllene
Compartment: plastid stroma
Catalysed by: TPS1, carbon-oxygen lyase activity, acting on phosphates (EC 4.2.3)
Where:
  FAPP = 2-trans,6-trans-farnesyl diphosphate(3-)
  (E)-beta-caryophyllene = (-)-beta-caryophyllene

Members (1): TPS1